IMP biosynthesis via de novo pathway in Penicillium nalgiovense

Class: Purine metabolism. Proteins placed by automatic annotation (unreviewed entries).

Sub-pathway: 5-amino-1-(5-phospho-D-ribosyl)imidazole from N(2)-formyl-N(1)-(5-phospho-D-ribosyl)glycinamide
Step 1 of 2: phosphoribosylformylglycinamidine synthase (EC 6.3.5.3). Genes: PENNAL_c0007G06909 (A0A1V6YZA9)
  N(2)-formyl-N(1)-(5-phospho-beta-D-ribosyl)glycinamide + L-glutamine + ATP + H2O = 2-formamido-N(1)-(5-O-phospho-beta-D-ribosyl)acetamidine + L-glutamate + ADP + phosphate + H(+) [RHEA:17129]
Step 2 of 2: phosphoribosylformylglycinamidine cyclo-ligase (EC 6.3.3.1); phosphoribosylamine--glycine ligase (EC 6.3.4.13). Genes: PENNAL_c0006G01813 (A0A1V6Z0C8)
  2-formamido-N(1)-(5-O-phospho-beta-D-ribosyl)acetamidine + ATP = 5-amino-1-(5-phospho-beta-D-ribosyl)imidazole + ADP + phosphate + H(+) [RHEA:23032]
  5-phospho-beta-D-ribosylamine + glycine + ATP = N(1)-(5-phospho-beta-D-ribosyl)glycinamide + ADP + phosphate + H(+) [RHEA:17453]

Sub-pathway: 5-amino-1-(5-phospho-D-ribosyl)imidazole-4-carboxylate from 5-amino-1-(5-phospho-D-ribosyl)imidazole (carboxylase route)
Step 1 of 1: phosphoribosylaminoimidazole carboxylase (EC 4.1.1.21). Genes: PENNAL_c0001G08198 (A0A1V6ZAA9)
  5-amino-1-(5-phospho-D-ribosyl)imidazole-4-carboxylate + H(+) = 5-amino-1-(5-phospho-beta-D-ribosyl)imidazole + CO2 [RHEA:10792]

Sub-pathway: 5-amino-1-(5-phospho-D-ribosyl)imidazole-4-carboxamide from 5-amino-1-(5-phospho-D-ribosyl)imidazole-4-carboxylate
Step 2 of 2: adenylosuccinate lyase (EC 4.3.2.2). Genes: PENNAL_c0040G10834 (A0A1V6Y2N2)
  N(6)-(1,2-dicarboxyethyl)-AMP = fumarate + AMP [RHEA:16853]
  (2S)-2-[5-amino-1-(5-phospho-beta-D-ribosyl)imidazole-4-carboxamido]succinate = 5-amino-1-(5-phospho-beta-D-ribosyl)imidazole-4-carboxamide + fumarate [RHEA:23920]

Sub-pathway: IMP from 5-formamido-1-(5-phospho-D-ribosyl)imidazole-4-carboxamide
Step 1 of 1: IMP cyclohydrolase (EC 3.5.4.10); phosphoribosylaminoimidazolecarboxamide formyltransferase (EC 2.1.2.3). Genes: PENNAL_c0008G07201 (A0A1V6YWP2)
  IMP + H2O = 5-formamido-1-(5-phospho-D-ribosyl)imidazole-4-carboxamide [RHEA:18445]
  (6R)-10-formyltetrahydrofolate + 5-amino-1-(5-phospho-beta-D-ribosyl)imidazole-4-carboxamide = 5-formamido-1-(5-phospho-D-ribosyl)imidazole-4-carboxamide + (6S)-5,6,7,8-tetrahydrofolate [RHEA:22192]

Sub-pathway: N(1)-(5-phospho-D-ribosyl)glycinamide from 5-phospho-alpha-D-ribose 1-diphosphate
Step 1 of 2: amidophosphoribosyltransferase (EC 2.4.2.14). Genes: PENNAL_c0006G09646 (A0A1V6Z0K0)
  5-phospho-beta-D-ribosylamine + L-glutamate + diphosphate = 5-phospho-alpha-D-ribose 1-diphosphate + L-glutamine + H2O [RHEA:14905]

Not placed at a step:
Other members. Genes: PENNAL_c0056G06984 (A0A1V6XTG5)
